Selenocysteinyl-tRNA(Sec) biosynthesis in Gordonia soli NBRC 108243

Class: Aminoacyl-tRNA biosynthesis. Proteins placed by automatic annotation (unreviewed entries).

Sub-pathway: L-seryl-tRNA(Sec) from L-serine and tRNA(Sec)
Step 1 of 1: serine--tRNA ligase (EC 6.1.1.11). Genes: serS (GS4_45_00090, M0QQV4)
  tRNA(Sec) + L-serine + ATP = L-seryl-tRNA(Sec) + AMP + diphosphate + H(+) [RHEA:42580]
  tRNA(Ser) + L-serine + ATP = L-seryl-tRNA(Ser) + AMP + diphosphate + H(+) [RHEA:12292]
